Threonine biosynthesis in Cognaticolwellia beringensis NB097-1

Genome GCF_002076895.1 (Gammaproteobacteria); 3 of 3 orthologous groups present.

- ThrB, Homoserine kinase (COG0083; EC 2.7.1.39): B5D82_RS11785 (WP_081151751.1, 325 aa)
  L-homoserine + ATP = O-phospho-L-homoserine + ADP + H(+)
- SrkA, Homoserine kinase (COG2334; EC 2.7.1.39): B5D82_RS07140 (WP_081150286.1, 325 aa), B5D82_RS11645 (WP_081151711.1, 360 aa), B5D82_RS14375 (WP_081152474.1, 781 aa)
  L-homoserine + ATP = O-phospho-L-homoserine + ADP + H(+)
- ThrC, Threonine synthase (COG0498; EC 4.2.3.1): B5D82_RS11790 (WP_081151753.1, 428 aa)
  O-phospho-L-homoserine + H2O = L-threonine + phosphate
